DUMP biosynthesis in Streptosporangium becharense

Class: Pyrimidine metabolism. Proteins placed by automatic annotation (unreviewed entries).

Sub-pathway: dUMP from dCTP
Step 1 of 1: dCTP deaminase (dUMP-forming) (EC 3.5.4.30). Genes: dcd (F4562_002818, A0A7W9IG89)
  dCTP + 2 H2O = dUMP + NH4(+) + diphosphate [RHEA:19205]

Sub-pathway: dUMP from dCTP (dUTP route)
Step 2 of 2: dUTP diphosphatase (EC 3.6.1.23). Genes: dut (F4562_005420, A0A7W9MJ97)
  dUTP + H2O = dUMP + diphosphate + H(+) [RHEA:10248]
